Vesicle trafficking > endocytic trafficking > Retromer-mediated protein recycling > BLOC-1 regulatory complex
Trifolium pratense, MapMan bin assignment (PLAZA 5.0)

Identifier: 22.4.2.4
Parent bin: Vesicle trafficking > endocytic trafficking > Retromer-mediated protein recycling
Child terms with annotated genes: Vesicle trafficking > endocytic trafficking > Retromer-mediated protein recycling > BLOC-1 regulatory complex > component BLOS1 (1); Vesicle trafficking > endocytic trafficking > Retromer-mediated protein recycling > BLOC-1 regulatory complex > component BLOS2 (1)

Vesicle trafficking > endocytic trafficking > Retromer-mediated protein recycling > BLOC-1 regulatory complex > component BLOS1 (1):
TPR.G17753

Vesicle trafficking > endocytic trafficking > Retromer-mediated protein recycling > BLOC-1 regulatory complex > component BLOS2 (1):
TPR.G14566
